Organism: Streptomyces chromofuscus. Proteins placed by automatic annotation (unreviewed entries).

Sub-pathway: alpha-ribazole from 5,6-dimethylbenzimidazole
Step 1 of 2: nicotinate-nucleotide--dimethylbenzimidazole phosphoribosyltransferase (EC 2.4.2.21). Genes: cobT (IPT68_06830, A0A7M2TAA4), cobT (IPT68_10225, A0A7M2TC25)
  5,6-dimethylbenzimidazole + nicotinate beta-D-ribonucleotide = alpha-ribazole 5'-phosphate + nicotinate + H(+) [RHEA:11196]

Pathway: alpha-ribazole biosynthesis (nucleoside biosynthesis) in Streptomyces chromofuscus.
